Histidine metabolism in Sinomicrobium oceani CGMCC 1 12145
Subsystem of EMBL GEMs Sinomicrobium oceani CGMCC 1 12145, a genome-scale metabolic model of Sinomicrobium oceani CGMCC 1 12145. It holds 15 reactions and 14 genes.
The model file names no subsystems; reactions are grouped by the subsystem or pathway that their identifiers have in BiGG, VMH, KEGG or MetaCyc, so a group may be only a fragment of its pathway.

1. Allantoate amidinohydrolase  reversible, EC 3.5.3.4
   Allantoate + H2O ⇌ (-)-Ureidoglycolate + Urea  (cytosol)

2. Phosphoribosylpyrophosphate synthetase, EC 2.7.6.1
   ATP + Alpha-D-Ribose 5-phosphate ⇌ AMP + H+ + 5-Phospho-alpha-D-ribose 1-diphosphate  (cytosol)
   Genes: WP_008616396.1 or WP_072316274.1

3. ATP phosphoribosyltransferase, EC 2.4.2.17
   ATP + 5-Phospho-alpha-D-ribose 1-diphosphate → Diphosphate + 1-(5-Phosphoribosyl)-ATP  (cytosol)
   Genes: WP_072315602.1

4. Phosphoribosyl-ATP pyrophosphatase, EC 3.6.1.31
   H2O + 1-(5-Phosphoribosyl)-ATP → H+ + Diphosphate + 1-(5-Phosphoribosyl)-AMP  (cytosol)
   Genes: WP_072315594.1 or WP_072315601.1

5. Phosphoribosyl-AMP cyclohydrolase, EC 3.5.4.19
   H2O + 1-(5-Phosphoribosyl)-AMP → 1-(5-Phosphoribosyl)-5-[(5-phosphoribosylamino)methylideneamino]imidazole-4-carboxamide  (cytosol)
   Genes: WP_072315594.1 or WP_072315601.1

6. 1-(5-phosphoribosyl)-5-[(5-phosphoribosylamino)methylideneamino)imidazole-4-carboxamide isomerase, EC 5.3.1.16
   1-(5-Phosphoribosyl)-5-[(5-phosphoribosylamino)methylideneamino]imidazole-4-carboxamide ⇌ 5-[(5-phospho-1-deoxyribulos-1-ylamino)methylideneamino]-1-(5-phosphoribosyl)imidazole-4-carboxamide  (cytosol)
   Genes: WP_072315595.1

7. Imidazole-glycerol-3-phosphate synthase, EC 4.1.3.-
   L-Glutamine + 5-[(5-phospho-1-deoxyribulos-1-ylamino)methylideneamino]-1-(5-phosphoribosyl)imidazole-4-carboxamide → 5-Amino-1-(5-Phospho-D-ribosyl)imidazole-4-carboxamide + D-erythro-1-(Imidazol-4-yl)glycerol 3-phosphate + L-Glutamate + H+  (cytosol)
   Genes: WP_072315894.1

8. Imidazoleglycerol-phosphate dehydratase, EC 4.2.1.19
   D-erythro-1-(Imidazol-4-yl)glycerol 3-phosphate → H2O + 3-(Imidazol-4-yl)-2-oxopropyl phosphate  (cytosol)
   Genes: WP_072315597.1

9. Histidinol-phosphate transaminase, EC 2.6.1.9
   L-Glutamate + 3-(Imidazol-4-yl)-2-oxopropyl phosphate → 2-Oxoglutarate + L-Histidinol phosphate  (cytosol)
   Genes: WP_072315599.1 or WP_072316762.1

10. Histidinol-phosphatase, EC 3.1.3.15
   H2O + L-Histidinol phosphate → L-Histidinol + Phosphate  (cytosol)
   Genes: WP_072315597.1

11. Histidinol dehydrogenase, EC 1.1.1.23
   H2O + L-Histidinol + 2 NAD+ → 3 H+ + L-Histidine + 2 NADH  (cytosol)
   Genes: WP_072315601.1

12. Histidase r, EC 4.3.1.3
   L-Histidine → Ammonium + Urocanate  (cytosol)
   Genes: WP_072317091.1

13. Urocanase, EC 4.2.1.49
   H2O + Urocanate → 4-Imidazolone-5-propanoate  (cytosol)
   Genes: WP_072315532.1

14. Imidazolonepropionase, EC 3.5.2.7
   H2O + 4-Imidazolone-5-propanoate → H+ + N-Formimidoyl-L-glutamate  (cytosol)
   Genes: WP_072316095.1

15. Formimidoylglutamase, EC 3.5.3.8
   H+ + H2O + N-Formimidoyl-L-glutamate → L-Glutamate + Formamide  (cytosol)
   Genes: WP_072316093.1

Genes: WP_072315602.1, WP_072316093.1, WP_072317091.1, WP_072315601.1, WP_072315597.1, WP_072315599.1, WP_072316762.1, WP_072315894.1, WP_072316095.1, WP_072315594.1, WP_072315595.1, WP_008616396.1, WP_072316274.1, WP_072315532.1